adipor1a
Organism: Danio rerio

Ligands in cell-cell communication lists:
adipoqb: listed by CellChatDB, ConnectomeDB2025; ADIPONECTIN signalling; secreted signaling; inferred from the human pair; PMID 21284979, 12802337
adipoqa: listed by CellChatDB; ADIPONECTIN signalling; secreted signaling; PMID 21284979
c1qtnf5: listed by ConnectomeDB2025; inferred from the human pair; PMID 21836066
c1qtnf9: listed by ConnectomeDB2025; inferred from the human pair; PMID 21836066
cbln20: listed by ConnectomeDB2025; inferred from the human pair; PMID 21836066